MapMan bin: Cell wall organisation > hemicellulose > xyloglucan > modification and degradation > 1,6-alpha-xylosidase
Species: Spirodela polyrhiza
Database: MapMan bin assignment (PLAZA 5.0)
Identifier: 21.2.1.2.5
Parent bin: Cell wall organisation > hemicellulose > xyloglucan > modification and degradation

Genes assigned to this bin (2):
- Spipo32G0007300
- Spipo8G0061700
